Pyruvate fermentation to lactate in Zostera marina

Class: Fermentation. Proteins placed by automatic annotation (unreviewed entries).

Sub-pathway: (S)-lactate from pyruvate
Step 1 of 1: L-lactate dehydrogenase (EC 1.1.1.27). Genes: ZOSMA_85G00680 (A0A0K9NL55), ZOSMA_85G00700 (A0A0K9NLK7), ZOSMA_85G00670 (A0A0K9NND1), ZOSMA_26G01440 (A0A0K9PEA0)
  (S)-lactate + NAD(+) = pyruvate + NADH + H(+) [RHEA:23444]
